Protoheme biosynthesis in Natronoglycomyces albus

Class: Porphyrin-containing compound metabolism. Proteins placed by automatic annotation (unreviewed entries).

Member: coproporphyrinogen III oxidase (coproporphyrin-forming) (EC 1.3.3.15). Genes: hemG (JQS30_05715, A0A895XWU0)
  coproporphyrinogen III + 3 O2 = coproporphyrin III + 3 H2O2 [RHEA:43436]
Member: coproporphyrin ferrochelatase (EC 4.99.1.9). Genes: cpfC (JQS30_07100, A0A895XTL4)
  Fe-coproporphyrin III + 2 H(+) = coproporphyrin III + Fe(2+) [RHEA:49572]
